One subsystem of EMBL GEMs Denitrobacterium detoxificans NPOH1, a genome-scale metabolic model of Denitrobacterium detoxificans NPOH1: 3 reactions and 2 genes.
The model file names no subsystems; reactions are grouped by the subsystem or pathway that their identifiers have in BiGG, VMH, KEGG or MetaCyc, so a group may be only a fragment of its pathway.

reaction | equation | compartment | EC | gene rule | PMID
Nicotinate-mononucleotide adenylyltransferase | ATP + Deamino-NAD+ + L-Glutamine + H2O => AMP + L-Glutamate + H+ + NAD+ + Diphosphate | cytosol | 6.3.5.1 | WP_066663371.1 | -
Nicotinamide ribonucleotide phosphohydrolase | H2O + NMN => Phosphate + N Ribosylnicotinamide C11H15N2O5 | cytosol | 3.1.3.5 | - | -
Purine nucleoside phosphorylase | Phosphate + N Ribosylnicotinamide C11H15N2O5 <=> H+ + Nicotinamide + Alpha-D-Ribose 1-phosphate | cytosol | 2.4.2.1 | WP_066661925.1 | -

Subsystem: NAD Metabolism